ING5
Organism: Homo sapiens
Evidence: text mining, prediction, high-throughput screens or automatic expansion of pathway diagrams; not curated as such by hand
Identifier: Q8WYH8
Protein name: Inhibitor of growth protein 5

Text-mined or predicted regulation:
Transcription factors without a cited paper, each regulates transcription of ING5: ARID2, ARID3A, CREB3L1, CTCFL, CXXC4, E2F1, ELK1, FOXP2, HMGN3, KLF1, MXI1, NRF1, RARA, SOX9, SRF, TGIF2, USF1, ZBTB33, ZFX, ZHX2, ZNF207, ZNF639 [ReMap, DoRothEA confidence D]; CEBPA, CTCF, MITF [PAZAR, DoRothEA confidence D]; EGR1 [PAZAR, ReMap, DoRothEA confidence B]; MYC [ENCODE-proximal, ReMap, DoRothEA confidence D]